Organism: Boechera stricta
Source: PlantRegMap
Method: promoter scan with the factor's binding motif, no further support

Genes with the motif in their promoter (1327):
Bostr.0124s0022, Bostr.0124s0029, Bostr.0124s0055, Bostr.0124s0056, Bostr.0124s0110, Bostr.0124s0157, Bostr.0124s0176, Bostr.0142s0003, Bostr.0556s0020, Bostr.0556s0050, Bostr.0556s0056, Bostr.0556s0094, Bostr.0556s0139, Bostr.0556s0154, Bostr.0556s0169, Bostr.0556s0176, Bostr.0556s0203, Bostr.0556s0205, Bostr.0556s0206, Bostr.0556s0207, Bostr.0556s0223, Bostr.0556s0235, Bostr.0556s0368, Bostr.0556s0399, Bostr.0556s0411,
Bostr.0556s0431, Bostr.0556s0486, Bostr.0556s0487, Bostr.0556s0496, Bostr.0556s0601, Bostr.0556s0613, Bostr.0556s0636, Bostr.0556s0639, Bostr.0556s0641, Bostr.0556s0683, Bostr.0556s0712, Bostr.0556s0726, Bostr.0556s0774, Bostr.0556s0791, Bostr.0556s0799, Bostr.0568s0001, Bostr.0568s0014, Bostr.0568s0019, Bostr.0568s0020, Bostr.0568s0023, Bostr.0568s0027, Bostr.0568s0060, Bostr.0568s0061, Bostr.0568s0073, Bostr.0568s0076,
Bostr.0568s0088, Bostr.0568s0108, Bostr.0568s0116, Bostr.0568s0131, Bostr.0568s0137, Bostr.0568s0166, Bostr.0568s0196, Bostr.0568s0198, Bostr.0568s0277, Bostr.0568s0320, Bostr.0568s0336, Bostr.0568s0359, Bostr.0568s0364, Bostr.0568s0373, Bostr.0568s0425, Bostr.0568s0453, Bostr.0568s0467, Bostr.0568s0472, Bostr.0568s0490, Bostr.0568s0518, Bostr.0568s0573, Bostr.0597s0009, Bostr.0597s0025, Bostr.0597s0069, Bostr.0597s0070,
Bostr.0597s0120, Bostr.0597s0167, Bostr.0597s0194, Bostr.0597s0207, Bostr.0597s0209, Bostr.0597s0210, Bostr.0697s0018, Bostr.0697s0054, Bostr.0697s0066, Bostr.0697s0074, Bostr.0697s0082, Bostr.0899s0003, Bostr.10040s0028, Bostr.10040s0029, Bostr.10040s0098, Bostr.10040s0122, Bostr.10040s0130, Bostr.10040s0193, Bostr.10040s0204, Bostr.10040s0212, Bostr.10040s0232, Bostr.10040s0233, Bostr.10040s0238, Bostr.10040s0245, Bostr.10040s0249,
Bostr.10040s0273, Bostr.10040s0284, Bostr.10040s0308, Bostr.10040s0323, Bostr.10040s0333, Bostr.10058s0023, Bostr.10058s0040, Bostr.10064s0004, Bostr.10064s0010, Bostr.10064s0020, Bostr.10064s0021, Bostr.10064s0052, Bostr.10064s0073, Bostr.10199s0014, Bostr.10199s0054, Bostr.10199s0112, Bostr.10199s0125, Bostr.10199s0154, Bostr.10199s0159, Bostr.10273s0009, Bostr.10273s0057, Bostr.10273s0077, Bostr.10273s0084, Bostr.10273s0103, Bostr.10273s0109,
Bostr.10273s0168, Bostr.10273s0171, Bostr.10273s0175, Bostr.10273s0263, Bostr.10273s0284, Bostr.10273s0373, Bostr.10273s0437, Bostr.10273s0443, Bostr.10273s0467, Bostr.10399s0001, Bostr.1040s0011, Bostr.1040s0019, Bostr.1040s0020, Bostr.1040s0040, Bostr.1040s0058, Bostr.10689s0007, Bostr.10689s0027, Bostr.10689s0092, Bostr.10689s0120, Bostr.10689s0129, Bostr.10689s0134, Bostr.11034s0001, Bostr.11352s0002, Bostr.11488s0006, Bostr.11568s0009,
Bostr.11568s0042, Bostr.11568s0048, Bostr.11774s0005, Bostr.11793s0053, Bostr.11793s0127, Bostr.12302s0015, Bostr.12302s0053, Bostr.12302s0090, Bostr.12302s0115, Bostr.12302s0124, Bostr.12302s0126, Bostr.12302s0139, Bostr.12302s0150, Bostr.12302s0152, Bostr.12302s0154, Bostr.12302s0165, Bostr.12481s0001, Bostr.12645s0001, Bostr.12645s0002, Bostr.12659s0002, Bostr.12659s0006, Bostr.12659s0009, Bostr.12659s0020, Bostr.12659s0021, Bostr.12659s0028,
Bostr.12659s0034, Bostr.12659s0043, Bostr.12659s0073, Bostr.12659s0086, Bostr.12659s0087, Bostr.12659s0093, Bostr.12659s0148, Bostr.12659s0159, Bostr.12659s0189, Bostr.12659s0199, Bostr.12659s0212, Bostr.12659s0214, Bostr.12659s0251, Bostr.12659s0252, Bostr.12659s0257, Bostr.12659s0273, Bostr.12659s0287, Bostr.12659s0302, Bostr.12659s0359, Bostr.12659s0373, Bostr.12659s0374, Bostr.12722s0026, Bostr.12722s0036, Bostr.12938s0001, Bostr.13083s0016,
Bostr.13083s0049, Bostr.13083s0056, Bostr.13083s0068, Bostr.13129s0040, Bostr.13129s0042, Bostr.13129s0050, Bostr.13129s0059, Bostr.13129s0061, Bostr.13129s0066, Bostr.13129s0106, Bostr.13129s0107, Bostr.13129s0139, Bostr.13129s0143, Bostr.13129s0151, Bostr.13129s0157, Bostr.13129s0159, Bostr.13129s0192, Bostr.13129s0207, Bostr.13129s0208, Bostr.13129s0215, Bostr.13129s0258, Bostr.13129s0259, Bostr.13129s0336, Bostr.13129s0339, Bostr.13129s0371,
Bostr.13129s0372, Bostr.13129s0469, Bostr.13129s0476, Bostr.13129s0481, Bostr.13129s0490, Bostr.13129s0500, Bostr.13129s0505, Bostr.13129s0507, Bostr.13158s0004, Bostr.13158s0016, Bostr.13158s0018, Bostr.13158s0051, Bostr.13158s0065, Bostr.13158s0089, Bostr.13158s0113, Bostr.13158s0125, Bostr.13158s0157, Bostr.13158s0163, Bostr.13158s0224, Bostr.13158s0240, Bostr.13158s0244, Bostr.13158s0335, Bostr.13158s0342, Bostr.13158s0343, Bostr.13158s0350,
Bostr.13158s0355, Bostr.13158s0361, Bostr.13175s0021, Bostr.13175s0032, Bostr.13175s0038, Bostr.13175s0072, Bostr.13175s0100, Bostr.13208s0001, Bostr.13208s0002, Bostr.13208s0032, Bostr.13208s0047, Bostr.13208s0060, Bostr.13404s0039, Bostr.13404s0081, Bostr.13671s0003, Bostr.13671s0027, Bostr.13671s0051, Bostr.13671s0054, Bostr.13671s0060, Bostr.13671s0128, Bostr.13671s0173, Bostr.13671s0175, Bostr.13671s0176, Bostr.13671s0212, Bostr.13671s0242,
Bostr.13671s0244, Bostr.13671s0246, Bostr.13671s0265, Bostr.13671s0295, Bostr.13671s0303, Bostr.13671s0304, Bostr.13671s0306, Bostr.13671s0314, Bostr.13671s0346, Bostr.13671s0352, Bostr.13671s0390, Bostr.13671s0411, Bostr.13671s0441, Bostr.13671s0448, Bostr.13671s0449, Bostr.13671s0456, Bostr.13671s0457, Bostr.13671s0458, Bostr.13671s0472, Bostr.13839s0002, Bostr.14018s0001, Bostr.14216s0003, Bostr.14216s0004, Bostr.14419s0026, Bostr.14496s0001,
Bostr.14547s0005, Bostr.14547s0006, Bostr.14547s0023, Bostr.1460s0010, Bostr.1460s0040, Bostr.1460s0047, Bostr.1460s0060, Bostr.1460s0171, Bostr.1460s0196, Bostr.1460s0197, Bostr.1460s0204, Bostr.14612s0001, Bostr.15374s0005, Bostr.15654s0006, Bostr.15654s0008, Bostr.15654s0010, Bostr.15654s0011, Bostr.15654s0012, Bostr.15654s0016, Bostr.15654s0031, Bostr.15654s0044, Bostr.15654s0053, Bostr.15654s0062, Bostr.15654s0070, Bostr.15654s0096,
Bostr.15697s0018, Bostr.15697s0026, Bostr.15697s0035, Bostr.15697s0038, Bostr.15697s0070, Bostr.15697s0090, Bostr.15697s0102, Bostr.15697s0113, Bostr.15697s0115, Bostr.15697s0136, Bostr.15697s0179, Bostr.15697s0196, Bostr.15697s0218, Bostr.15697s0229, Bostr.15697s0257, Bostr.15697s0260, Bostr.15697s0269, Bostr.15697s0293, Bostr.15697s0306, Bostr.15697s0346, Bostr.15697s0408, Bostr.15697s0430, Bostr.15697s0437, Bostr.15697s0450, Bostr.15697s0459,
Bostr.15774s0001, Bostr.15774s0126, Bostr.15774s0181, Bostr.15774s0191, Bostr.15774s0198, Bostr.15774s0204, Bostr.15774s0205, Bostr.15774s0230, Bostr.15774s0269, Bostr.15774s0310, Bostr.15774s0329, Bostr.15894s0001, Bostr.16335s0046, Bostr.16335s0061, Bostr.16335s0072, Bostr.17053s0001, Bostr.17056s0001, Bostr.17091s0001, Bostr.17584s0003, Bostr.17584s0005, Bostr.17584s0008, Bostr.17586s0001, Bostr.1774s0013, Bostr.1774s0016, Bostr.1774s0017,
Bostr.1774s0032, Bostr.17775s0022, Bostr.17775s0029, Bostr.17775s0032, Bostr.18308s0001, Bostr.18351s0017, Bostr.18351s0033, Bostr.18351s0034, Bostr.18351s0043, Bostr.18351s0074, Bostr.18351s0083, Bostr.18351s0117, Bostr.18351s0170, Bostr.18351s0177, Bostr.18351s0184, Bostr.18351s0223, Bostr.18351s0257, Bostr.18351s0269, Bostr.18351s0358, Bostr.18351s0371, Bostr.18351s0377, Bostr.18351s0379, Bostr.18351s0386, Bostr.18351s0387, Bostr.18351s0406,
Bostr.18351s0407, Bostr.18351s0437, Bostr.18473s0030, Bostr.18473s0042, Bostr.18473s0061, Bostr.18473s0066, Bostr.18473s0071, Bostr.18473s0072, Bostr.18473s0075, Bostr.18473s0093, Bostr.18473s0138, Bostr.18473s0141, Bostr.18473s0148, Bostr.18473s0166, Bostr.18473s0192, Bostr.18473s0206, Bostr.18473s0217, Bostr.18473s0231, Bostr.18473s0269, Bostr.18473s0332, Bostr.18473s0334, Bostr.18473s0352, Bostr.18473s0385, Bostr.18606s0001, Bostr.18901s0002,
Bostr.18975s0001, Bostr.19046s0003, Bostr.19046s0013, Bostr.19046s0084, Bostr.19236s0001, Bostr.19272s0002, Bostr.19412s0001, Bostr.19412s0005, Bostr.19424s0025, Bostr.19424s0036, Bostr.19424s0043, Bostr.19424s0045, Bostr.19424s0105, Bostr.19424s0109, Bostr.19424s0122, Bostr.19424s0180, Bostr.19424s0186, Bostr.19424s0187, Bostr.19424s0197, Bostr.19424s0214, Bostr.19424s0219, Bostr.19424s0220, Bostr.19424s0223, Bostr.19424s0224, Bostr.19424s0243,
Bostr.19424s0258, Bostr.19424s0296, Bostr.19424s0302, Bostr.19424s0306, Bostr.19424s0311, Bostr.19424s0347, Bostr.19424s0359, Bostr.19424s0376, Bostr.19424s0424, Bostr.19424s0433, Bostr.19424s0471, Bostr.19424s0494, Bostr.19424s0503, Bostr.19424s0525, Bostr.19424s0542, Bostr.19424s0544, Bostr.19424s0545, Bostr.19424s0574, Bostr.19424s0645, Bostr.19424s0688, Bostr.19424s0697, Bostr.19424s0775, Bostr.19424s0793, Bostr.19424s0796, Bostr.19424s0800,
Bostr.19424s0801, Bostr.19424s0808, Bostr.19424s0809, Bostr.19424s0833, Bostr.19424s0842, Bostr.19424s0858, Bostr.19424s0898, Bostr.19424s0906, Bostr.19424s0907, Bostr.19424s0932, Bostr.19424s0968, Bostr.19424s1058, Bostr.19424s1067, Bostr.19424s1088, Bostr.19424s1092, Bostr.19424s1118, Bostr.19424s1138, Bostr.19427s0002, Bostr.19961s0001, Bostr.20055s0046, Bostr.20055s0058, Bostr.20055s0073, Bostr.20055s0076, Bostr.20129s0015, Bostr.20129s0016,
Bostr.20129s0041, Bostr.20129s0066, Bostr.20129s0090, Bostr.20129s0119, Bostr.20129s0169, Bostr.20129s0182, Bostr.20129s0196, Bostr.20129s0202, Bostr.20129s0267, Bostr.20129s0275, Bostr.20129s0296, Bostr.20129s0350, Bostr.20129s0358, Bostr.20129s0446, Bostr.20129s0452, Bostr.20129s0509, Bostr.20129s0536, Bostr.2021s0003, Bostr.2021s0014, Bostr.2021s0020, Bostr.2021s0054, Bostr.2021s0061, Bostr.2021s0123, Bostr.2021s0131, Bostr.20415s0001,
Bostr.20505s0014, Bostr.20505s0015, Bostr.20505s0016, Bostr.20505s0042, Bostr.20505s0048, Bostr.20505s0052, Bostr.20505s0088, Bostr.20505s0139, Bostr.20505s0145, Bostr.20505s0172, Bostr.20505s0179, Bostr.20821s0001, Bostr.20829s0001, Bostr.20903s0056, Bostr.20903s0059, Bostr.20903s0074, Bostr.20903s0113, Bostr.20903s0114, Bostr.20903s0126, Bostr.20903s0140, Bostr.20903s0183, Bostr.20910s0012, Bostr.21132s0013, Bostr.2128s0023, Bostr.2128s0081,
Bostr.2128s0154, Bostr.2128s0167, Bostr.2128s0174, Bostr.21524s0002, Bostr.21554s0009, Bostr.21554s0013, Bostr.21554s0014, Bostr.21554s0018, Bostr.21879s0001, Bostr.21942s0010, Bostr.2199s0001, Bostr.2199s0021, Bostr.2199s0027, Bostr.22157s0005, Bostr.22157s0062, Bostr.22157s0063, Bostr.22157s0083, Bostr.22157s0106, Bostr.22157s0133, Bostr.22252s0002, Bostr.22252s0075, Bostr.22252s0081, Bostr.22252s0184, Bostr.22252s0185, Bostr.22252s0217,
Bostr.22252s0288, Bostr.22252s0295, Bostr.22252s0305, Bostr.22252s0306, Bostr.22252s0325, Bostr.22437s0001, Bostr.22598s0003, Bostr.22929s0001, Bostr.23794s0075, Bostr.23794s0078, Bostr.23794s0109, Bostr.23794s0127, Bostr.23794s0138, Bostr.23794s0170, Bostr.23794s0243, Bostr.23794s0288, Bostr.23794s0337, Bostr.23794s0360, Bostr.23794s0365, Bostr.23794s0421, Bostr.23794s0422, Bostr.23794s0435, Bostr.23794s0436, Bostr.23794s0451, Bostr.23794s0499,
Bostr.23794s0526, Bostr.23794s0545, Bostr.23794s0555, Bostr.23794s0574, Bostr.23794s0583, Bostr.23794s0621, Bostr.23794s0657, Bostr.23794s0675, Bostr.23794s0688, Bostr.23794s0710, Bostr.23794s0711, Bostr.23794s0718, Bostr.23794s0730, Bostr.23794s0739, Bostr.23794s0804, Bostr.2392s0002, Bostr.2392s0055, Bostr.2392s0057, Bostr.2392s0058, Bostr.24399s0010, Bostr.24399s0026, Bostr.24399s0034, Bostr.24399s0038, Bostr.24399s0041, Bostr.24399s0060,
Bostr.24399s0061, Bostr.24399s0070, Bostr.24399s0071, Bostr.2444s0001, Bostr.24513s0014, Bostr.24513s0031, Bostr.24513s0033, Bostr.24513s0046, Bostr.24513s0063, Bostr.24513s0132, Bostr.24513s0148, Bostr.24513s0164, Bostr.24513s0169, Bostr.24513s0180, Bostr.24513s0187, Bostr.25219s0008, Bostr.25219s0037, Bostr.25219s0050, Bostr.25219s0056, Bostr.25219s0061, Bostr.25219s0062, Bostr.25219s0079, Bostr.25219s0091, Bostr.25219s0094, Bostr.25219s0095,
Bostr.25219s0099, Bostr.25219s0121, Bostr.25219s0123, Bostr.25219s0156, Bostr.25219s0157, Bostr.25219s0168, Bostr.25219s0344, Bostr.25219s0376, Bostr.25219s0383, Bostr.25219s0408, Bostr.25219s0460, Bostr.25219s0524, Bostr.25219s0542, Bostr.25375s0016, Bostr.25453s0001, Bostr.25463s0008, Bostr.25463s0043, Bostr.25463s0044, Bostr.25463s0076, Bostr.25463s0080, Bostr.25463s0146, Bostr.25463s0185, Bostr.25463s0325, Bostr.25463s0332, Bostr.25463s0335,
Bostr.25463s0359, Bostr.25463s0372, Bostr.25463s0374, Bostr.25463s0375, Bostr.25463s0387, Bostr.25463s0394, Bostr.25463s0397, Bostr.25463s0409, Bostr.25494s0031, Bostr.25494s0055, Bostr.25542s0009, Bostr.25542s0111, Bostr.25542s0112, Bostr.25542s0113, Bostr.25542s0142, Bostr.25542s0143, Bostr.25542s0145, Bostr.25542s0169, Bostr.25542s0180, Bostr.25542s0208, Bostr.25542s0210, Bostr.25570s0005, Bostr.25570s0006, Bostr.25570s0012, Bostr.2570s0015,
Bostr.2570s0036, Bostr.2570s0037, Bostr.2570s0044, Bostr.2570s0066, Bostr.2570s0069, Bostr.2570s0098, Bostr.2570s0175, Bostr.2570s0188, Bostr.2570s0207, Bostr.2570s0215, Bostr.2570s0217, Bostr.2570s0219, Bostr.2570s0228, Bostr.2570s0249, Bostr.2570s0253, Bostr.2570s0265, Bostr.25849s0011, Bostr.25993s0003, Bostr.25993s0020, Bostr.25993s0076, Bostr.25993s0103, Bostr.25993s0144, Bostr.25993s0145, Bostr.25993s0154, Bostr.25993s0174,
Bostr.25993s0183, Bostr.25993s0228, Bostr.25993s0277, Bostr.25993s0295, Bostr.25993s0302, Bostr.25993s0312, Bostr.25993s0330, Bostr.25993s0352, Bostr.25993s0369, Bostr.25993s0392, Bostr.25993s0395, Bostr.25993s0411, Bostr.25993s0422, Bostr.25993s0432, Bostr.25993s0440, Bostr.25993s0457, Bostr.25993s0461, Bostr.25993s0534, Bostr.25993s0556, Bostr.25993s0560, Bostr.25993s0561, Bostr.25993s0565, Bostr.25993s0566, Bostr.26128s0001, Bostr.26128s0002,
Bostr.2618s0007, Bostr.2618s0026, Bostr.2618s0027, Bostr.2618s0052, Bostr.26326s0010, Bostr.26326s0026, Bostr.26326s0036, Bostr.26326s0051, Bostr.26326s0101, Bostr.26326s0102, Bostr.26326s0123, Bostr.26326s0126, Bostr.26326s0139, Bostr.26326s0143, Bostr.26326s0144, Bostr.26326s0156, Bostr.26326s0175, Bostr.2647s0002, Bostr.26527s0006, Bostr.26527s0050, Bostr.26527s0060, Bostr.26527s0074, Bostr.26527s0115, Bostr.26527s0186, Bostr.26527s0236,
Bostr.26527s0260, Bostr.26527s0263, Bostr.26527s0276, Bostr.26527s0296, Bostr.26527s0299, Bostr.26527s0332, Bostr.26527s0333, Bostr.26527s0336, Bostr.26527s0359, Bostr.26527s0442, Bostr.26527s0446, Bostr.26675s0004, Bostr.26675s0037, Bostr.26675s0039, Bostr.26675s0069, Bostr.26675s0070, Bostr.26675s0114, Bostr.26675s0140, Bostr.26675s0141, Bostr.26675s0193, Bostr.26675s0202, Bostr.26675s0226, Bostr.26675s0248, Bostr.26675s0249, Bostr.26675s0276,
Bostr.26675s0277, Bostr.26675s0278, Bostr.26675s0294, Bostr.26675s0313, Bostr.26675s0318, Bostr.26675s0329, Bostr.26675s0345, Bostr.26675s0372, Bostr.26675s0379, Bostr.26675s0388, Bostr.26675s0396, Bostr.26675s0400, Bostr.26675s0401, Bostr.26675s0435, Bostr.26675s0446, Bostr.26689s0001, Bostr.26833s0002, Bostr.26833s0048, Bostr.26833s0073, Bostr.26833s0108, Bostr.26833s0122, Bostr.26833s0141, Bostr.26833s0143, Bostr.26833s0166, Bostr.26833s0172,
Bostr.26833s0197, Bostr.26833s0217, Bostr.26833s0232, Bostr.26833s0240, Bostr.26833s0262, Bostr.26833s0263, Bostr.26833s0284, Bostr.26833s0285, Bostr.26833s0306, Bostr.26833s0316, Bostr.26833s0318, Bostr.26833s0324, Bostr.26833s0342, Bostr.26833s0353, Bostr.26833s0361, Bostr.26833s0408, Bostr.26833s0409, Bostr.26833s0423, Bostr.26833s0446, Bostr.26833s0452, Bostr.26833s0509, Bostr.26833s0553, Bostr.26833s0605, Bostr.26833s0663, Bostr.26833s0693,
Bostr.26833s0745, Bostr.26833s0763, Bostr.26833s0766, Bostr.26833s0767, Bostr.26833s0800, Bostr.26833s0812, Bostr.26833s0817, Bostr.26833s0823, Bostr.26833s0874, Bostr.26833s0897, Bostr.26833s0903, Bostr.26833s0950, Bostr.26833s0951, Bostr.26833s0952, Bostr.26833s0974, Bostr.26959s0087, Bostr.26959s0095, Bostr.26959s0157, Bostr.26959s0158, Bostr.26959s0192, Bostr.26959s0208, Bostr.26959s0224, Bostr.26959s0231, Bostr.26959s0233, Bostr.26959s0238,
Bostr.26959s0254, Bostr.26959s0260, Bostr.26959s0283, Bostr.26959s0286, Bostr.26959s0303, Bostr.26959s0370, Bostr.27205s0001, Bostr.27299s0001, Bostr.27895s0001, Bostr.27895s0005, Bostr.27895s0035, Bostr.27895s0047, Bostr.27895s0056, Bostr.27895s0059, Bostr.27895s0088, Bostr.27895s0109, Bostr.27895s0147, Bostr.27895s0152, Bostr.27895s0158, Bostr.27895s0160, Bostr.27895s0164, Bostr.27895s0168, Bostr.27895s0169, Bostr.27895s0172, Bostr.27991s0003,
Bostr.27991s0013, Bostr.27991s0015, Bostr.27991s0018, Bostr.27991s0035, Bostr.27991s0039, Bostr.27991s0063, Bostr.27991s0074, Bostr.27991s0082, Bostr.27991s0111, Bostr.27991s0122, Bostr.27991s0146, Bostr.27991s0159, Bostr.27991s0196, Bostr.27991s0198, Bostr.27991s0206, Bostr.27991s0222, Bostr.28243s0005, Bostr.28243s0013, Bostr.28243s0014, Bostr.28243s0060, Bostr.28243s0072, Bostr.28625s0137, Bostr.28625s0149, Bostr.28625s0153, Bostr.28625s0197,
Bostr.28625s0198, Bostr.28625s0233, Bostr.28625s0324, Bostr.28794s0016, Bostr.28830s0001, Bostr.28830s0002, Bostr.28883s0001, Bostr.2902s0058, Bostr.2902s0122, Bostr.2902s0140, Bostr.2902s0156, Bostr.2902s0165, Bostr.2902s0188, Bostr.2902s0212, Bostr.2902s0232, Bostr.2902s0287, Bostr.2902s0296, Bostr.2902s0352, Bostr.2902s0356, Bostr.2902s0377, Bostr.29044s0019, Bostr.29223s0029, Bostr.29223s0031, Bostr.29223s0056, Bostr.29223s0119,
Bostr.29223s0131, Bostr.29223s0175, Bostr.29246s0039, Bostr.29257s0001, Bostr.29505s0012, Bostr.29514s0002, Bostr.29514s0004, Bostr.29514s0024, Bostr.29514s0047, Bostr.29514s0049, Bostr.29514s0051, Bostr.29827s0014, Bostr.29827s0029, Bostr.29827s0034, Bostr.29827s0043, Bostr.29827s0051, Bostr.29827s0091, Bostr.29827s0127, Bostr.29827s0166, Bostr.29827s0214, Bostr.29827s0216, Bostr.29827s0239, Bostr.29827s0253, Bostr.29827s0264, Bostr.29827s0277,
Bostr.29827s0287, Bostr.29827s0295, Bostr.2983s0017, Bostr.2983s0019, Bostr.2983s0023, Bostr.2983s0024, Bostr.2983s0058, Bostr.2983s0067, Bostr.2983s0077, Bostr.2983s0085, Bostr.2983s0101, Bostr.2983s0125, Bostr.2983s0126, Bostr.2983s0142, Bostr.2983s0150, Bostr.2983s0177, Bostr.2983s0192, Bostr.2983s0223, Bostr.29863s0003, Bostr.29981s0002, Bostr.30057s0045, Bostr.30057s0055, Bostr.30057s0082, Bostr.30057s0098, Bostr.30057s0099,
Bostr.30057s0103, Bostr.30163s0001, Bostr.30222s0001, Bostr.30275s0009, Bostr.30275s0011, Bostr.30275s0021, Bostr.30275s0030, Bostr.30275s0069, Bostr.30275s0110, Bostr.30275s0122, Bostr.30275s0181, Bostr.30275s0196, Bostr.30275s0214, Bostr.30275s0215, Bostr.30275s0251, Bostr.30275s0277, Bostr.30275s0287, Bostr.30275s0288, Bostr.30275s0301, Bostr.30275s0370, Bostr.30275s0410, Bostr.30275s0421, Bostr.30275s0425, Bostr.30275s0467, Bostr.30275s0469,
Bostr.30275s0481, Bostr.3148s0001, Bostr.3148s0017, Bostr.3148s0026, Bostr.3148s0073, Bostr.3148s0097, Bostr.3148s0122, Bostr.3148s0129, Bostr.3148s0130, Bostr.3148s0167, Bostr.3148s0189, Bostr.3148s0198, Bostr.3148s0201, Bostr.3148s0216, Bostr.3148s0224, Bostr.3148s0225, Bostr.3148s0229, Bostr.3148s0232, Bostr.3148s0258, Bostr.3148s0271, Bostr.3279s0011, Bostr.3279s0013, Bostr.3288s0018, Bostr.3288s0043, Bostr.3288s0052,
Bostr.3288s0073, Bostr.3288s0074, Bostr.3288s0123, Bostr.3288s0138, Bostr.3288s0159, Bostr.3288s0168, Bostr.3288s0169, Bostr.3288s0183, Bostr.3359s0044, Bostr.3359s0052, Bostr.3359s0061, Bostr.3359s0070, Bostr.3359s0078, Bostr.3359s0089, Bostr.3359s0107, Bostr.3359s0111, Bostr.3359s0114, Bostr.3359s0147, Bostr.3359s0164, Bostr.3359s0165, Bostr.3359s0179, Bostr.3359s0184, Bostr.3640s0017, Bostr.3751s0020, Bostr.3877s0034,
Bostr.3877s0046, Bostr.4262s0001, Bostr.4485s0001, Bostr.4485s0011, Bostr.4575s0001, Bostr.4824s0035, Bostr.4824s0045, Bostr.4824s0071, Bostr.4825s0002, Bostr.4825s0016, Bostr.5022s0036, Bostr.5022s0045, Bostr.5022s0072, Bostr.5022s0076, Bostr.5022s0101, Bostr.5022s0131, Bostr.5022s0141, Bostr.5022s0150, Bostr.5022s0151, Bostr.5022s0158, Bostr.5325s0009, Bostr.5325s0019, Bostr.5325s0047, Bostr.5325s0063, Bostr.5325s0092,
Bostr.5325s0105, Bostr.5325s0113, Bostr.5325s0114, Bostr.5325s0130, Bostr.5325s0134, Bostr.5342s0008, Bostr.5342s0016, Bostr.5342s0017, Bostr.5512s0001, Bostr.5763s0053, Bostr.5763s0066, Bostr.5763s0086, Bostr.6192s0002, Bostr.6192s0006, Bostr.6192s0009, Bostr.6251s0022, Bostr.6251s0062, Bostr.6251s0075, Bostr.6251s0120, Bostr.6251s0138, Bostr.6251s0139, Bostr.6251s0162, Bostr.6251s0168, Bostr.6300s0001, Bostr.6758s0011,
Bostr.6758s0012, Bostr.6758s0017, Bostr.6758s0034, Bostr.6758s0047, Bostr.6758s0076, Bostr.6769s0003, Bostr.6769s0006, Bostr.6864s0004, Bostr.6864s0007, Bostr.6864s0069, Bostr.6864s0128, Bostr.6864s0144, Bostr.6864s0160, Bostr.6864s0179, Bostr.6864s0215, Bostr.6864s0217, Bostr.6864s0220, Bostr.6864s0228, Bostr.6864s0232, Bostr.6864s0245, Bostr.6864s0249, Bostr.6864s0289, Bostr.6864s0293, Bostr.7128s0011, Bostr.7128s0062,
Bostr.7128s0066, Bostr.7128s0111, Bostr.7128s0113, Bostr.7128s0114, Bostr.7128s0115, Bostr.7128s0127, Bostr.7128s0133, Bostr.7128s0144, Bostr.7128s0151, Bostr.7128s0157, Bostr.7128s0164, Bostr.7128s0184, Bostr.7128s0187, Bostr.7128s0193, Bostr.7128s0197, Bostr.7128s0231, Bostr.7128s0238, Bostr.7128s0251, Bostr.7128s0264, Bostr.7128s0265, Bostr.7128s0300, Bostr.7128s0310, Bostr.7128s0321, Bostr.7128s0328, Bostr.7128s0331,
Bostr.7128s0347, Bostr.7128s0363, Bostr.7128s0394, Bostr.7128s0395, Bostr.7128s0461, Bostr.7128s0497, Bostr.7128s0499, Bostr.7128s0508, Bostr.7128s0547, Bostr.7128s0549, Bostr.7128s0551, Bostr.7128s0562, Bostr.7128s0567, Bostr.7128s0590, Bostr.7128s0606, Bostr.7128s0617, Bostr.7128s0638, Bostr.7128s0664, Bostr.7128s0691, Bostr.7128s0701, Bostr.7200s0002, Bostr.7200s0012, Bostr.7200s0061, Bostr.7200s0062, Bostr.7200s0082,
Bostr.7200s0110, Bostr.7200s0112, Bostr.7200s0143, Bostr.7200s0166, Bostr.7200s0174, Bostr.7200s0185, Bostr.7200s0192, Bostr.7305s0004, Bostr.7305s0005, Bostr.7305s0021, Bostr.7305s0038, Bostr.7305s0073, Bostr.7305s0080, Bostr.7305s0081, Bostr.7365s0024, Bostr.7365s0031, Bostr.7365s0063, Bostr.7522s0001, Bostr.7603s0001, Bostr.7867s0030, Bostr.7867s0044, Bostr.7867s0050, Bostr.7867s0065, Bostr.7867s0156, Bostr.7867s0165,
Bostr.7867s0241, Bostr.7867s0248, Bostr.7867s0270, Bostr.7867s0282, Bostr.7867s0289, Bostr.7867s0307, Bostr.7867s0315, Bostr.7867s0360, Bostr.7867s0363, Bostr.7867s0430, Bostr.7867s0440, Bostr.7867s0512, Bostr.7867s0516, Bostr.7867s0517, Bostr.7867s0572, Bostr.7867s0602, Bostr.7867s0628, Bostr.7867s0633, Bostr.7867s0634, Bostr.7867s0656, Bostr.7867s0657, Bostr.7867s0701, Bostr.7867s0715, Bostr.7867s0786, Bostr.7867s0810,
Bostr.7867s0814, Bostr.7867s0818, Bostr.7867s0819, Bostr.7867s0891, Bostr.7867s0914, Bostr.7867s0942, Bostr.7867s0978, Bostr.7867s1004, Bostr.7867s1008, Bostr.7867s1010, Bostr.7867s1029, Bostr.7867s1036, Bostr.7867s1082, Bostr.7867s1122, Bostr.7867s1123, Bostr.7867s1174, Bostr.7867s1193, Bostr.7867s1246, Bostr.7867s1299, Bostr.7867s1348, Bostr.7867s1349, Bostr.7867s1369, Bostr.7867s1406, Bostr.7867s1415, Bostr.7867s1427,
Bostr.7867s1445, Bostr.7867s1450, Bostr.7867s1451, Bostr.7867s1456, Bostr.7867s1465, Bostr.7867s1478, Bostr.7867s1479, Bostr.7867s1524, Bostr.7867s1528, Bostr.7867s1570, Bostr.7867s1581, Bostr.7867s1584, Bostr.7867s1633, Bostr.7903s0005, Bostr.7903s0082, Bostr.7903s0112, Bostr.7903s0131, Bostr.7903s0132, Bostr.7903s0142, Bostr.7903s0144, Bostr.7903s0176, Bostr.8169s0007, Bostr.8169s0024, Bostr.8169s0031, Bostr.8169s0052,
Bostr.8819s0001, Bostr.8819s0007, Bostr.8819s0016, Bostr.8819s0028, Bostr.8819s0034, Bostr.8819s0035, Bostr.8819s0050, Bostr.8819s0159, Bostr.9017s0002, Bostr.9345s0035, Bostr.9345s0038, Bostr.9345s0043, Bostr.9586s0002, Bostr.9600s0008, Bostr.9600s0010, Bostr.9600s0012, Bostr.9638s0002, Bostr.9638s0007, Bostr.9638s0023, Bostr.9638s0047, Bostr.9638s0049, Bostr.9638s0081, Bostr.9638s0084, Bostr.9638s0089, Bostr.9638s0107,
Bostr.9638s0121, Bostr.9686s0005

Regulon: Bostr.19424s0319 targets
